Organism: Secale cereale
Source: MapMan bin assignment (PLAZA 5.0)

Genes assigned to this bin (11):
GWHGASIY002120 GWHGASIY005046 GWHGASIY009063 GWHGASIY026001 GWHGASIY026002 GWHGASIY026003 GWHGASIY026004 GWHGASIY029360 GWHGASIY030592 GWHGASIY030593 GWHGASIY042643

MapMan bin: Solute transport > carrier-mediated transport > MFS superfamily > solute transporter (UNE2)
Identifier: 24.2.2.17
Parent bin: Solute transport > carrier-mediated transport > MFS superfamily
